Regulon: Tp6g40050 targets
Species: Thellungiella parvula
Database: PlantRegMap
Method: promoter motif matches that lie in conserved elements or pass the FunTFBS conservation filter

Targets with a functional binding site (FunTFBS) (69):
Tp5g27150, Tp6g27610, Tp5g05190, Tp6g07130, Tp2g10750, Tp1g13510, Tp3g18410, Tp3g08830, Tp3g09660, Tp6g31080, Tp7g18630, Tp7g24330, Tp4g15050, Tp5g33320, Tp3g00500, Tp6g06830, Tp3g29820, Tp4g26550, Tp1g29900, Tp6g15030, Tp2g22460, Tp7g22390, Tp6g26810, Tp7g24020, Tp4g22120,
Tp3g06940, Tp6g27430, Tp1g09460, Tp3g31930, Tp3g00490, Tp1g28220, Tp1g18360, Tp3g15620, Tp5g17210, Tp1g20400, Tp4g13000, Tp7g35330, Tp5g30650, Tp6g12830, Tp7g37630, Tp4g29100, Tp7g32450, Tp3g21980, Tp6g30690, Tp2g07230, Tp3g07430, Tp4g16940, Tp7g32460, Tp3g12690, Tp1g14040,
Tp1g20720, Tp7g36950, Tp4g28410, Tp3g00790, Tp1g20220, Tp6g16130, Tp4g18860, Tp1g24860, Tp2g30080, Tp1g21170, Tp3g24920, Tp4g27000, Tp1g12670, Tp4g23490, Tp6g24790, Tp6g00520, Tp4g10870, Tp3g13150, Tp3g24230

Targets with a motif in a conserved element (309):
Tp1g02090, Tp1g02540, Tp1g02850, Tp1g02860, Tp1g03620, Tp1g04030, Tp1g04750, Tp1g07910, Tp1g08790, Tp1g09290, Tp1g09520, Tp1g10330, Tp1g12950, Tp1g13200, Tp1g13270, Tp1g13610, Tp1g13850, Tp1g14100, Tp1g15010, Tp1g15020, Tp1g16070, Tp1g16080, Tp1g16350, Tp1g16410, Tp1g16450,
Tp1g16580, Tp1g17680, Tp1g18260, Tp1g18340, Tp1g20040, Tp1g20130, Tp1g20450, Tp1g21740, Tp1g23040, Tp1g24930, Tp1g25460, Tp1g25910, Tp1g27590, Tp1g27920, Tp1g28610, Tp1g28860, Tp1g28870, Tp1g34010, Tp1g34830, Tp1g35430, Tp1g35480, Tp1g36480, Tp1g41030, Tp1g41300, Tp1g41720,
Tp2g00100, Tp2g00550, Tp2g00630, Tp2g01110, Tp2g03160, Tp2g04750, Tp2g05130, Tp2g09000, Tp2g09050, Tp2g10720, Tp2g11680, Tp2g11880, Tp2g11950, Tp2g12040, Tp2g12300, Tp2g12710, Tp2g12910, Tp2g13080, Tp2g13350, Tp2g13490, Tp2g16750, Tp2g17090, Tp2g18980, Tp2g22180, Tp2g22650,
Tp2g23590, Tp2g23980, Tp2g24680, Tp2g25180, Tp2g25800, Tp2g25880, Tp2g27390, Tp2g29010, Tp2g29920, Tp3g00370, Tp3g01850, Tp3g02100, Tp3g02780, Tp3g05080, Tp3g06480, Tp3g06490, Tp3g07250, Tp3g09600, Tp3g09640, Tp3g09720, Tp3g10360, Tp3g10570, Tp3g10580, Tp3g11390, Tp3g12570,
Tp3g12840, Tp3g13120, Tp3g13310, Tp3g13320, Tp3g13540, Tp3g13720, Tp3g14740, Tp3g15850, Tp3g17550, Tp3g17860, Tp3g17880, Tp3g18280, Tp3g18830, Tp3g19050, Tp3g20210, Tp3g20800, Tp3g23010, Tp3g24300, Tp3g26830, Tp3g30120, Tp3g31800, Tp3g32100, Tp3g32210, Tp3g32980, Tp3g33500,
Tp4g01880, Tp4g02220, Tp4g02380, Tp4g02390, Tp4g02830, Tp4g03450, Tp4g08770, Tp4g11080, Tp4g11340, Tp4g11650, Tp4g11710, Tp4g11860, Tp4g13220, Tp4g13760, Tp4g15290, Tp4g16360, Tp4g16370, Tp4g17030, Tp4g17480, Tp4g18120, Tp4g18190, Tp4g20540, Tp4g21110, Tp4g21130, Tp4g21910,
Tp4g22110, Tp4g22500, Tp4g22800, Tp4g24380, Tp4g24540, Tp4g26730, Tp4g28080, Tp4g29280, Tp4g29930, Tp5g01520, Tp5g01620, Tp5g02230, Tp5g03520, Tp5g04130, Tp5g05300, Tp5g05310, Tp5g05530, Tp5g05780, Tp5g06990, Tp5g07440, Tp5g07500, Tp5g08110, Tp5g08340, Tp5g08530, Tp5g08760,
Tp5g08770, Tp5g09810, Tp5g10110, Tp5g10570, Tp5g10770, Tp5g10930, Tp5g13820, Tp5g14490, Tp5g15640, Tp5g21520, Tp5g22030, Tp5g22910, Tp5g23850, Tp5g24150, Tp5g24190, Tp5g24650, Tp5g24890, Tp5g25480, Tp5g25850, Tp5g26670, Tp5g26790, Tp5g29050, Tp5g29680, Tp5g29880, Tp5g30340,
Tp5g30550, Tp5g30850, Tp5g31100, Tp5g31780, Tp5g32070, Tp5g32670, Tp5g32880, Tp5g32910, Tp5g35100, Tp5g35120, Tp5g35160, Tp5g35810, Tp6g00240, Tp6g01290, Tp6g02410, Tp6g03480, Tp6g05810, Tp6g07300, Tp6g10130, Tp6g12030, Tp6g12050, Tp6g13620, Tp6g15070, Tp6g15180, Tp6g15340,
Tp6g15550, Tp6g15890, Tp6g18460, Tp6g18720, Tp6g19130, Tp6g19480, Tp6g19800, Tp6g20350, Tp6g22730, Tp6g23010, Tp6g23130, Tp6g23170, Tp6g23180, Tp6g23300, Tp6g24000, Tp6g24170, Tp6g24240, Tp6g25510, Tp6g27490, Tp6g27960, Tp6g28090, Tp6g28380, Tp6g28410, Tp6g28440, Tp6g28950,
Tp6g29290, Tp6g29660, Tp6g30040, Tp6g30680, Tp6g32090, Tp6g32400, Tp6g32470, Tp6g32750, Tp6g32850, Tp6g34310, Tp6g35720, Tp6g38610, Tp6g38720, Tp6g38790, Tp6g39290, Tp6g39750, Tp7g02120, Tp7g02130, Tp7g02350, Tp7g04390, Tp7g05520, Tp7g11250, Tp7g12490, Tp7g13630, Tp7g13760,
Tp7g14230, Tp7g14340, Tp7g14540, Tp7g17080, Tp7g18690, Tp7g19040, Tp7g21740, Tp7g22230, Tp7g22360, Tp7g22940, Tp7g24310, Tp7g25130, Tp7g25390, Tp7g27030, Tp7g27630, Tp7g27640, Tp7g27760, Tp7g28040, Tp7g28170, Tp7g30620, Tp7g30870, Tp7g31180, Tp7g31250, Tp7g32390, Tp7g32840,
Tp7g32950, Tp7g33050, Tp7g34170, Tp7g34310, Tp7g35400, Tp7g35590, Tp7g36770, Tp7g37010, Tp7g37350
